A KEGG organism pathway
Organism: Rhodopseudomonas boonkerdii (Prokaryotes > Bacteria > Alphaproteobacteria > Rhodopseudomonas)
Genes are placed on KEGG's reference pathway by orthology. The organism may not use every step.

Reaction sequence 1
(1) Pyruvate => (S)-2-Acetolactate. (S)-2-Acetolactate + CO2 <=> 2 Pyruvate (R00226, EC 2.2.1.6). Catalysed by acetolactate synthase I/II/III large subunit: E0H22_07780, E0H22_08985, E0H22_18075; acetolactate synthase I/III small subunit: ilvN (E0H22_08990).
(2) (S)-2-Acetolactate <=> 3-Hydroxy-3-methyl-2-oxobutanoic acid (R05071, EC 1.1.1.86). Catalysed by ketol-acid reductoisomerase: ilvC (E0H22_09005).
(3) 3-Hydroxy-3-methyl-2-oxobutanoic acid <=> (R)-2,3-Dihydroxy-3-methylbutanoate. (R)-2,3-Dihydroxy-3-methylbutanoate + NADP+ <=> 3-Hydroxy-3-methyl-2-oxobutanoic acid + NADPH + H+ (R04440, EC 1.1.1.86). Catalysed by ketol-acid reductoisomerase: ilvC.
  Alternative to steps 2-3: (S)-2-Acetolactate => (R)-2,3-Dihydroxy-3-methylbutanoate. (R)-2,3-Dihydroxy-3-methylbutanoate + NADP+ <=> (S)-2-Acetolactate + NADPH + H+ (R04439, EC 1.1.1.86). Catalysed by ketol-acid reductoisomerase: ilvC.
(4) (R)-2,3-Dihydroxy-3-methylbutanoate => 3-Methyl-2-oxobutanoic acid. (R)-2,3-Dihydroxy-3-methylbutanoate <=> 3-Methyl-2-oxobutanoic acid + H2O (R04441, EC 4.2.1.9). Catalysed by dihydroxy-acid dehydratase: E0H22_19250.
(5) 3-Methyl-2-oxobutanoic acid => L-Valine. L-Valine + 2-Oxoglutarate <=> 3-Methyl-2-oxobutanoic acid + L-Glutamate (R01214, EC 2.6.1.42). Catalysed by branched-chain amino acid aminotransferase: E0H22_06765, E0H22_06895.
(6) New starting compound: 2-Oxobutanoate => (S)-2-Aceto-2-hydroxybutanoate. Pyruvate + 2-Oxobutanoate <=> (S)-2-Aceto-2-hydroxybutanoate + CO2 (R08648, EC 2.2.1.6). Catalysed by acetolactate synthase I/II/III large subunit: E0H22_07780, E0H22_08985, E0H22_18075; acetolactate synthase I/III small subunit: ilvN.
(7) (S)-2-Aceto-2-hydroxybutanoate <=> (R)-3-Hydroxy-3-methyl-2-oxopentanoate (R05069, EC 1.1.1.86). Catalysed by ketol-acid reductoisomerase: ilvC.
(8) (R)-3-Hydroxy-3-methyl-2-oxopentanoate <=> (R)-2,3-Dihydroxy-3-methylpentanoate. (R)-2,3-Dihydroxy-3-methylpentanoate + NADP+ <=> (R)-3-Hydroxy-3-methyl-2-oxopentanoate + NADPH + H+ (R05068, EC 1.1.1.86). Catalysed by ketol-acid reductoisomerase: ilvC.
(9) (R)-2,3-Dihydroxy-3-methylpentanoate => (S)-3-Methyl-2-oxopentanoic acid. (R)-2,3-Dihydroxy-3-methylpentanoate <=> (S)-3-Methyl-2-oxopentanoic acid + H2O (R05070, EC 4.2.1.9). Catalysed by dihydroxy-acid dehydratase: E0H22_19250.
(10) (S)-3-Methyl-2-oxopentanoic acid => L-Isoleucine. L-Isoleucine + 2-Oxoglutarate <=> (S)-3-Methyl-2-oxopentanoic acid + L-Glutamate (R02199, EC 2.6.1.42). Catalysed by branched-chain amino acid aminotransferase: E0H22_06765, E0H22_06895.

Reaction sequence 2
(1) 3-Methyl-2-oxobutanoic acid + Acetyl-CoA => alpha-Isopropylmalate. alpha-Isopropylmalate + CoA <=> Acetyl-CoA + 3-Methyl-2-oxobutanoic acid + H2O (R01213, EC 2.3.3.13). Catalysed by 2-isopropylmalate synthase: E0H22_09065.
(2) alpha-Isopropylmalate <=> (2R,3S)-3-Isopropylmalate. alpha-Isopropylmalate <=> 2-Isopropylmaleate + H2O (R03968, EC 4.2.1.33). Catalysed by 3-isopropylmalate/(R)-2-methylmalate dehydratase large subunit: leuC (E0H22_00700); 3-isopropylmalate/(R)-2-methylmalate dehydratase small subunit: leuD (E0H22_00660). Then: (2R,3S)-3-Isopropylmalate <=> 2-Isopropylmaleate + H2O (R04001, EC 4.2.1.33). Catalysed by 3-isopropylmalate/(R)-2-methylmalate dehydratase large subunit: leuC; 3-isopropylmalate/(R)-2-methylmalate dehydratase small subunit: leuD.
(3) (2R,3S)-3-Isopropylmalate => 4-Methyl-2-oxopentanoate. (2R,3S)-3-Isopropylmalate + NAD+ <=> (2S)-2-Isopropyl-3-oxosuccinate + NADH + H+ (R04426, EC 1.1.1.85). Catalysed by 3-isopropylmalate dehydrogenase: leuB (E0H22_00635). Then: 4-Methyl-2-oxopentanoate + CO2 <=> (2S)-2-Isopropyl-3-oxosuccinate (R01652). Non-enzymatic.

Reaction sequence 3 (genes listed for only part of it)
(1) Pyruvate => (R)-2-Methylmalate. Reaction R07399. No gene is listed for this step.
(2) (R)-2-Methylmalate => 2-Methylmaleate. (R)-2-Methylmalate <=> 2-Methylmaleate + H2O (R03896, EC 4.2.1.35). Catalysed by 3-isopropylmalate/(R)-2-methylmalate dehydratase large subunit: leuC; 3-isopropylmalate/(R)-2-methylmalate dehydratase small subunit: leuD.
(3) 2-Methylmaleate => D-erythro-3-Methylmalate. 2-Methylmaleate + H2O <=> D-erythro-3-Methylmalate (R03898, EC 4.2.1.35). Catalysed by 3-isopropylmalate/(R)-2-methylmalate dehydratase large subunit: leuC; 3-isopropylmalate/(R)-2-methylmalate dehydratase small subunit: leuD.
(4) D-erythro-3-Methylmalate => 2-Oxobutanoate. 2-Oxobutanoate + CO2 + NADH + H+ <=> D-erythro-3-Methylmalate + NAD+ (R00994, EC 1.1.1.85). Catalysed by 3-isopropylmalate dehydrogenase: leuB.

Further reactions
  L-Threonine => 2-Oxobutanoate. L-Threonine <=> 2-Oxobutanoate + Ammonia (R00996, EC 4.3.1.19). Catalysed by threonine dehydratase: ilvA (E0H22_16055), E0H22_18605.
  L-Leucine <=> 4-Methyl-2-oxopentanoate. L-Leucine + 2-Oxoglutarate <=> 4-Methyl-2-oxopentanoate + L-Glutamate (R01090, EC 2.6.1.42). Catalysed by branched-chain amino acid aminotransferase: E0H22_06765, E0H22_06895.

Name of this pathway: Valine, leucine and isoleucine biosynthesis - Rhodopseudomonas boonkerdii
KEGG pathway rbk00290
Class: Metabolism > Amino acid metabolism

Modules complete in this genome
  Valine/isoleucine biosynthesis, pyruvate => valine / 2-oxobutanoate => isoleucine (M00019)
  Isoleucine biosynthesis, threonine => 2-oxobutanoate => isoleucine (M00570)
  Leucine biosynthesis, 2-oxoisovalerate => 2-oxoisocaproate (M00432)
